XMP biosynthesis via de novo pathway in Paraphaeosphaeria sporulosa

Class: Purine metabolism. Proteins placed by automatic annotation (unreviewed entries).

Sub-pathway: XMP from IMP
Step 1 of 1: IMP dehydrogenase (EC 1.1.1.205). Genes: CC84DRAFT_1105493 (A0A177BWG3)
  IMP + NAD(+) + H2O = XMP + NADH + H(+) [RHEA:11708]
